Salmonella enterica subsp. salamae serovar Greenside NCTC9936

Carbohydrate-active enzymes of this genome, by CAZy family (locus or protein name [GenBank protein]).
Taxonomy ID: 297361
Lineage: cellular organisms; Bacteria; Pseudomonadati; Pseudomonadota; Gammaproteobacteria; Enterobacterales; Enterobacteriaceae; Salmonella; Salmonella enterica; Salmonella enterica subsp. salamae
Glycoside Hydrolases (GH) in 49 proteins; GlycosylTransferases (GT) in 46 proteins; Carbohydrate Esterases (CE) in 3 proteins; Carbohydrate-Binding Modules (CBM) in 12 proteins

GH1
  NCTC9936_00146 (Bgla_1) [SQI49851.1]
  NCTC9936_00063 (GmuD) [SQI49689.1]
  NCTC9936_00818 (Bgla_2) [SQI53202.1]
GH3
  NCTC9936_01639 (BglX) [SQI55239.1]
  NCTC9936_02666 (NagZ) [SQI59558.1]
GH4
  NCTC9936_02541 (CelF) [SQI59012.1]
  NCTC9936_04078 (MelA) [SQI63937.1]
GH8
  NCTC9936_00222 (GuN) [SQI50131.1]
GH13
  NCTC9936_00179 (MalS) [SQI50006.1]
  NCTC9936_01886 (AmyS) [SQI55759.1]
  NCTC9936_02310 (TreY) [SQI58378.1]
  NCTC9936_03924 (Trea_2) [SQI63789.1]
GH18
  NCTC9936_02573 (ChiA) (fragment) [SQI59133.1]
GH18+CBM5
  NCTC9936_03747 (Chia_2) [SQI63440.1]
GH19
  NCTC9936_01192 [SQI54370.1]
GH19+CBM73
  NCTC9936_03537 (Chia_1) [SQI62996.1]
GH23
  NCTC9936_01210 [SQI54388.1]
  NCTC9936_00751 (MltC) [SQI52955.1]
  NCTC9936_01238 (MltF) [SQI54452.1]
  NCTC9936_02041 (MltE) [SQI57235.1]
  NCTC9936_00994 [SQI53930.1]
  NCTC9936_03786 (SlT) [SQI63532.1]
  NCTC9936_04172 [SQI64027.1]
GH23+CBM50+CBM50
  NCTC9936_03511 (MltD) [SQI62976.1]
GH24
  NCTC9936_00235 (fragment) [SQI50184.1]
GH31
  NCTC9936_00089 (YicI) [SQI49786.1]
  NCTC9936_04351 (YihQ) [SQI64320.1]
GH33
  NCTC9936_02618 (Sbov12391) [SQI59436.1]
GH37
  NCTC9936_02044 (Trea_1) [SQI57240.1]
  NCTC9936_00237 (TreF) [SQI50194.1]
GH43
  NCTC9936_03629 [SQI63194.1]
GH73
  NCTC9936_02693 (FlgJ) [SQI59613.1]
  NCTC9936_00180 (BaX) [SQI50007.1]
GH77
  NCTC9936_00328 (MalQ) [SQI50763.1]
GH78
  NCTC9936_02286 [SQI58190.1]
GH102
  NCTC9936_00890 (MltA) [SQI53481.1]
GH103
  NCTC9936_01040 (MltB) [SQI54082.1]
GH105
  NCTC9936_01935 (YesR) [SQI56036.1]
GH108
  NCTC9936_03750 [SQI63443.1]
GH186
  NCTC9936_02725 (MdoG) [SQI59713.1]
  NCTC9936_02245 (MdoD) [SQI57741.1]
GHnc
  NCTC9936_00042 [SQI49609.1]
  NCTC9936_03886 [SQI63694.1]
  NCTC9936_02676 (YceG) [SQI59573.1]
GT1
  NCTC9936_01104 [SQI54263.1]
GT2
  NCTC9936_01693 (WcaE) [SQI55331.1]
  NCTC9936_01720 (Yibd_3) [SQI55386.1]
  NCTC9936_02724 (MdoH) [SQI59711.1]
  NCTC9936_03053 (Glft2) [SQI61477.1]
  NCTC9936_03057 [SQI61497.1]
  NCTC9936_00131 (Yibd_1) [SQI49827.1]
  NCTC9936_01689 (SpsA) [SQI55320.1]
  NCTC9936_01719 (Yibd_2) [SQI55385.1]
  NCTC9936_01524 (PmrF) [SQI54816.1]
  NCTC9936_00220 (BscA) [SQI50125.1]
GT4
  NCTC9936_01691 (WcaC) [SQI55327.1]
  NCTC9936_01710 (PimA) [SQI55376.1]
  NCTC9936_00123 (WaaK) [SQI49820.1]
  NCTC9936_00118 (TagE) [SQI49815.1]
  NCTC9936_03056 [SQI61493.1]
  NCTC9936_01704 (PimB) [SQI55371.1]
  NCTC9936_01698 (WcaI) [SQI55365.1]
  NCTC9936_00115 (RfaG) [SQI49812.1]
GT5
  NCTC9936_00310 (GlgA) [SQI50743.1]
GT8
  NCTC9936_00120 (RfaJ) [SQI49817.1]
  NCTC9936_00119 (WaaI) [SQI49816.1]
GT9
  NCTC9936_00125 (WaaC) [SQI49822.1]
  NCTC9936_00114 (RfaQ) [SQI49811.1]
  NCTC9936_00126 (WaaF) [SQI49823.1]
GT11
  NCTC9936_01716 [SQI55382.1]
GT19
  NCTC9936_03541 (LpxB) [SQI63000.1]
GT20
  NCTC9936_01919 (OtsA) [SQI56007.1]
GT26
  NCTC9936_04444 (RffM) [SQI64438.1]
GT28
  NCTC9936_03651 (MurG) [SQI63239.1]
GT30
  NCTC9936_00113 (WaaA) [SQI49810.1]
GT35
  NCTC9936_00327 (MalP) [SQI50762.1]
  NCTC9936_00311 (GlgP) [SQI50744.1]
GT51
  NCTC9936_00517 (MtgA) [SQI51826.1]
  NCTC9936_01277 (PbpC) [SQI54562.1]
  NCTC9936_00349 (MrcA) [SQI50784.1]
  NCTC9936_03575 (MrcB) [SQI63093.1]
GT52
  NCTC9936_00117 (LsT) [SQI49814.1]
GT56
  NCTC9936_04446 (WecF) [SQI64440.1]
GT73
  NCTC9936_00122 (WaaZ) [SQI49819.1]
GT83
  NCTC9936_01521 (ArnT) [SQI54813.1]
GT119
  NCTC9936_03652 (FtsW) [SQI63241.1]
  NCTC9936_03141 (RodA) [SQI61956.1]
GT120
  NCTC9936_04445 (RffT) [SQI64439.1]
GT121
  NCTC9936_00124 (WaaL) [SQI49821.1]
GTnc
  NCTC9936_03052 [SQI61476.1]
CE8
  NCTC9936_02987 (YbhC) [SQI61231.1]
CE9
  NCTC9936_03097 (NagA) [SQI61670.1]
CE11
  NCTC9936_03645 (LpxC) [SQI63226.1]
CBM34+GH13
  NCTC9936_03366 (Sbov03531) [SQI62736.1]
CBM48+GH13
  NCTC9936_00308 (Glgx_1) [SQI50741.1]
  NCTC9936_00307 (GlgB) [SQI50740.1]
  NCTC9936_02311 (Glgx_2) [SQI58380.1]
  NCTC9936_02309 (Sbov15671) [SQI58376.1]
CBM50
  NCTC9936_00956 (NlpD) [SQI53786.1]
  NCTC9936_01956 (LytM) [SQI56194.1]
  NCTC9936_00832 (Sbov30881) [SQI53275.1]
  NCTC9936_01081 (YgaU) [SQI54229.1]